Homologous recombination - Spiroplasma chinense
KEGG pathway schi03440
Organism: Spiroplasma chinense (Prokaryotes > Bacteria > Mycoplasmatota > Spiroplasma)
Projected from a reference pathway through KEGG orthologs, so not all of it need apply to this organism.
Class: Genetic Information Processing > Replication and repair

## Genes
  ssb (SCHIN_v1c00240): single-strand DNA-binding protein [K03111]
  ssb (SCHIN_v1c04560): single-strand DNA-binding protein [K03111]
  recO (SCHIN_v1c08550): DNA repair protein RecO [K03584]
  recR (SCHIN_v1c00080): recombination protein RecR [K06187]
  recA (SCHIN_v1c04260): recombinase [K03553]
  polA (SCHIN_v1c10160): DNA polymerase I [K02335; EC 2.7.7.7]
  ruvA (SCHIN_v1c06330): Holliday junction DNA helicase RuvA [K03550]
  ruvB (SCHIN_v1c06340): Holliday junction DNA helicase RuvB [K03551; EC 5.6.2.4]
  recD (SCHIN_v1c01690): exodeoxyribonuclease V subunit alpha [K03581; EC 3.1.11.5]
  recD (SCHIN_v1c06200): exodeoxyribonuclease V subunit alpha [K03581; EC 3.1.11.5]
  dnaE (SCHIN_v1c10170): DNA polymerase III subunit alpha [K02337; EC 2.7.7.7]
  polC (SCHIN_v1c08680): DNA polymerase III subunit alpha [K03763; EC 2.7.7.7]
  dnaN (SCHIN_v1c00020): DNA polymerase III subunit beta [K02338; EC 2.7.7.7]
  dnaX (SCHIN_v1c00070): DNA polymerase III subunit gamma/tau [K02343; EC 2.7.7.7]
  holA (SCHIN_v1c06950): DNA polymerase III subunit delta [K02340; EC 2.7.7.7]
  holB (SCHIN_v1c00100): DNA polymerase III subunit delta' [K02341; EC 2.7.7.7]
